Organism: Rattus norvegicus (translated from human by orthology)
Evidence: text mining, prediction, high-throughput screens or automatic expansion of pathway diagrams; not curated as such by hand

Text-mined or predicted regulation:
1. Myc (Myc proto-oncogene protein) induces transcription of [this gene product] [ExTRI; PMID 24107381]
2. Transcription factors without a cited paper, each regulates transcription of [this gene product]: A0A8I5ZMQ8, Esr1, Ets1, Fos, Foxa1, Gata3, Hnf4a, Prdm14 [PAZAR, DoRothEA confidence D]

Target: Polr3gl
Identifier: A6K376